A KEGG organism pathway
Organism: Echinops telfairi (small Madagascar hedgehog) (Eukaryotes > Animals > Mammals > other Eutheria)
Projected from a reference pathway through KEGG orthologs, so not all of it need apply to this organism.

Interactions and regulation (reference wiring, genes placed by orthology)
Key: -> activation, -| inhibition, => induced expression, =| repressed expression, --- binding, -+- dissociation, ..> indirect effect, -/- lost interaction, ... state change.
CD40LG -> CD40

Genes
TNF (101654642): tumor necrosis factor [K03156]
CD40 (123522305): tumor necrosis factor receptor superfamily member 5 [K03160]
CD40LG (101653603): CD40 ligand [K03161]
IL5 (101660295): interleukin-5 [K05428]
IL4 (101653709): interleukin-4 [K05430]
IL9 (101640724): interleukin-9 [K05432]
IL10 (101650414): interleukin-10 [K05443]
101638712: mamu class II histocompatibility antigen, DR alpha chain-like [K06752]
101639035: mamu class II histocompatibility antigen, DR alpha chain-like [K06752]
101651698: HLA class II histocompatibility antigen, DM beta chain [K06752]
101652007: HLA class II histocompatibility antigen, DM alpha chain isoform X1 [K06752]
101652643: HLA class II histocompatibility antigen, DO alpha chain [K06752]
101655267: mamu class II histocompatibility antigen, DR alpha chain-like [K06752]
101655577: HLA class II histocompatibility antigen, DR beta 5 chain-like [K06752]
123522014: HLA class II histocompatibility antigen, DO beta chain-like [K06752]
FCER1G (101658860): high affinity immunoglobulin epsilon receptor subunit gamma [K07983]
FCER1A (101663465): high affinity immunoglobulin epsilon receptor subunit alpha [K08089]
MS4A2 (101641059): high affinity immunoglobulin epsilon receptor subunit beta [K08090]
EPX (101651369): eosinophil peroxidase [K10788; EC 1.11.1.7]
101662451: C-C motif chemokine 11 [K16597]

Name of this pathway: Asthma - Echinops telfairi (small Madagascar hedgehog)
KEGG pathway etf05310
Class: Human Diseases > Immune disease
